One subsystem of 8128 (GEMsforTrophicLevels), a genome-scale metabolic model of Oreochromis niloticus: 4 reactions and 2 genes.

1. HMR_8613
   2 aquacob(III)alamin + NADH -> 2 cob(II)alamin + H+ + 2 H2O + NAD+  (cytosol)

2. Methionine Synthase, EC 2.1.1.13
   cob(II)alamin + SAM -> SAH + Methylcobalamin  (cytosol)
   Evidence: PMID 10377254

3. HMR_8615, EC 2.5.1.17
   cob(II)alamin + NADH <-> cob(I)alamin + H+ + NAD+  (mitochondria)
   Genes: mmaa or mmab

4. HMR_8616, EC 2.5.1.17
   ATP + cob(I)alamin + H+ <-> cobamide-coenzyme + triphosphate  (mitochondria)
   Genes: mmaa or mmab

Genes: mmaa, mmab

Subsystem: Vitamin B12 metabolism